EMBL GEMs Halomonas smyrnensis AAD6: Glycerophospholipid metabolism (part 1 of 2)
Organism: Halomonas smyrnensis AAD6
179 reactions and 24 genes.
The model file names no subsystems; reactions are grouped by the subsystem or pathway that their identifiers have in BiGG, VMH, KEGG or MetaCyc, so a group may be only a fragment of its pathway.

reaction | equation | compartment | EC | gene rule | PMID
ACPPAT120: Acyl-(acyl carrier protein):phosphate acyltransferase (C12:0) | Dodecanoyl-ACP (n-C12:0ACP) + H+ + Phosphate => Acyl carrier protein + Dodecanoly-phosphate (n-C12:0) | cytosol | - | WP_016854353.1 and WP_016854356.1 | -
APG3PAT120: Acyl-phosphate:glycerol-3-phosphate acyltransferase (C12:0) | Dodecanoly-phosphate (n-C12:0) + Glycerol 3-phosphate => 1-dodecanoyl-sn-glycerol 3-phosphate + H+ + Phosphate | cytosol | - | WP_040477821.1 | -
AGPAT120: 1-tetradecanoyl-sn-glycerol 3-phosphate O-acyltransferase (n-C12:0) | 1-dodecanoyl-sn-glycerol 3-phosphate + Dodecanoyl-ACP (n-C12:0ACP) => Acyl carrier protein + 1,2-didodecanoyl-sn-glycerol 3-phosphate | cytosol | 2.3.1.51 | WP_016856389.1 | -
DASYN120: CDP-diacylglycerol synthetase (n-C12:0) | CTP + H+ + 1,2-didodecanoyl-sn-glycerol 3-phosphate => CDP-1,2-didodecanoylglycerol + Diphosphate | cytosol | 2.7.7.41 | WP_016853454.1 | -
PGSA120: Phosphatidylglycerol synthase (n-C12:0) | CDP-1,2-didodecanoylglycerol + Glycerol 3-phosphate => CMP + H+ + Phosphatidylglycerophosphate (didodecanoyl, n-C12:0) | cytosol | 2.7.8.5 | WP_016855296.1 | -
PGPP120: Phosphatidylglycerol phosphate phosphatase (n-C14:0) | H2O + Phosphatidylglycerophosphate (didodecanoyl, n-C12:0) => Phosphatidylglycerol (didodecanoyl, n-C12:0) + Phosphate | cytosol | 3.1.3.27 | WP_016855509.1 or WP_016856164.1 | -
PSSA120: Phosphatidylserine syntase (n-C12:0) | CDP-1,2-didodecanoylglycerol + L-Serine => CMP + H+ + Phosphatidylserine (didodecanoyl, n-C12:0) | cytosol | 2.7.8.8 | WP_016856590.1 | -
PSD120: Phosphatidylserine decarboxylase (n-C12:0) | H+ + Phosphatidylserine (didodecanoyl, n-C12:0) => CO2 + Phosphatidylethanolamine (didodecanoyl, n-C12:0) | cytosol | 4.1.1.65 | WP_016856105.1 | -
PAPA120: Phosphatidate phosphatase (n-C12:0) | H2O + 1,2-didodecanoyl-sn-glycerol 3-phosphate => 1,2-Diacyl-sn-glycerol (didodecanoyl, n-C12:0) + Phosphate | cytosol | - | - | -
DAGK120: Diacylglycerol kinase (n-C12:0) | 1,2-Diacyl-sn-glycerol (didodecanoyl, n-C12:0) + ATP => ADP + H+ + 1,2-didodecanoyl-sn-glycerol 3-phosphate | cytosol | - | WP_016853762.1 or WP_016855253.1 | -
APH120: Acylphosphatase (C12:0) | Dodecanoly-phosphate (n-C12:0) + H2O => Dodecanoate (n-C12:0) + 2 H+ + Phosphate | cytosol | - | WP_016854880.1 | -
2AGPEAT120: 2-acyl-glycerophospho-ethanolamine acyltransferase (n-C12:0) | 2-Acyl-sn-glycero-3-phosphoethanolamine (n-C12:0) + ATP + Dodecanoate (n-C12:0) => AMP + Phosphatidylethanolamine (didodecanoyl, n-C12:0) + Diphosphate | cytosol | - | WP_016854062.1 or WP_016856351.1 | -
2AGPGAT120: 2-acyl-glycerophospho-glycerol acyltransferase (n-C12:0) | 2-Acyl-sn-glycero-3-phosphoglycerol (n-C12:0) + ATP + Dodecanoate (n-C12:0) => AMP + Phosphatidylglycerol (didodecanoyl, n-C12:0) + Diphosphate | cytosol | - | WP_016854062.1 or WP_016856351.1 | -
ACPPAT140: Acyl-(acyl carrier protein):phosphate acyltransferase (C14:0) | H+ + Myristoyl-ACP (n-C14:0ACP) + Phosphate => Acyl carrier protein + Tetradecanoyl-phosphate (n-C14:0) | cytosol | - | WP_016854353.1 and WP_016854356.1 | -
APG3PAT140: Acyl-phosphate:glycerol-3-phosphate acyltransferase (C14:0) | Glycerol 3-phosphate + Tetradecanoyl-phosphate (n-C14:0) => 1-tetradecanoyl-sn-glycerol 3-phosphate + H+ + Phosphate | cytosol | - | WP_040477821.1 | -
AGPAT140: 1-tetradecanoyl-sn-glycerol 3-phosphate O-acyltransferase (n-C14:0) | 1-tetradecanoyl-sn-glycerol 3-phosphate + Myristoyl-ACP (n-C14:0ACP) => Acyl carrier protein + 1,2-ditetradecanoyl-sn-glycerol 3-phosphate | cytosol | 2.3.1.51 | WP_016856389.1 | -
DASYN140: CDP-diacylglycerol synthetase (n-C14:0) | CTP + H+ + 1,2-ditetradecanoyl-sn-glycerol 3-phosphate => CDP-1,2-ditetradecanoylglycerol + Diphosphate | cytosol | 2.7.7.41 | - | -
PGSA140: Phosphatidylglycerol synthase (n-C14:0) | CDP-1,2-ditetradecanoylglycerol + Glycerol 3-phosphate => CMP + H+ + Phosphatidylglycerophosphate (ditetradecanoyl, n-C14:0) | cytosol | - | WP_016855296.1 | -
PGPP140: Phosphatidylglycerol phosphate phosphatase (n-C14:0) | H2O + Phosphatidylglycerophosphate (ditetradecanoyl, n-C14:0) => Phosphatidylglycerol (ditetradecanoyl, n-C14:0) + Phosphate | cytosol | - | WP_016855509.1 or WP_016856164.1 | -
PSSA140: Phosphatidylserine syntase (n-C14:0) | CDP-1,2-ditetradecanoylglycerol + L-Serine => CMP + H+ + Phosphatidylserine (ditetradecanoyl, n-C14:0) | cytosol | - | - | -
PSD140: Phosphatidylserine decarboxylase (n-C14:0) | H+ + Phosphatidylserine (ditetradecanoyl, n-C14:0) => CO2 + Phosphatidylethanolamine (ditetradecanoyl, n-C14:0) | cytosol | - | - | -
PAPA140: Phosphatidate phosphatase (n-C14:0) | H2O + 1,2-ditetradecanoyl-sn-glycerol 3-phosphate => 1,2-Diacyl-sn-glycerol (ditetradecanoyl, n-C14:0) + Phosphate | cytosol | - | - | -
DAGK140: Diacylglycerol kinase (n-C14:0) | 1,2-Diacyl-sn-glycerol (ditetradecanoyl, n-C14:0) + ATP => ADP + H+ + 1,2-ditetradecanoyl-sn-glycerol 3-phosphate | cytosol | - | WP_016853762.1 or WP_016855253.1 | -
APH140: Acylphosphatase (C14:0) | H2O + Tetradecanoyl-phosphate (n-C14:0) => 2 H+ + Phosphate + Tetradecanoate (n-C14:0) | cytosol | - | WP_016854880.1 | -
2AGPEAT140: 2-acyl-glycerophospho-ethanolamine acyltransferase (n-C14:0) | 2-Acyl-sn-glycero-3-phosphoethanolamine (n-C14:0) + ATP + Tetradecanoate (n-C14:0) => AMP + Phosphatidylethanolamine (ditetradecanoyl, n-C14:0) + Diphosphate | cytosol | - | WP_016854062.1 or WP_016856351.1 | -
2AGPGAT140: 2-acyl-glycerophospho-glycerol acyltransferase (n-C14:0) | 2-Acyl-sn-glycero-3-phosphoglycerol (n-C14:0) + ATP + Tetradecanoate (n-C14:0) => AMP + Phosphatidylglycerol (ditetradecanoyl, n-C14:0) + Diphosphate | cytosol | - | WP_016854062.1 or WP_016856351.1 | -
ACPPAT141: Acyl-(acyl carrier protein):phosphate acyltransferase (C14:1) | H+ + Phosphate + Cis-tetradec-7-enoyl-[acyl-carrier protein] (n-C14:1) => Acyl carrier protein + Tetradecanoyl-phosphate (n-C14:1) | cytosol | - | WP_016854353.1 and WP_016854356.1 | -
APG3PAT141: Acyl-phosphate:glycerol-3-phosphate acyltransferase (C14:1) | Glycerol 3-phosphate + Tetradecanoyl-phosphate (n-C14:1) => 1-tetradec-7-enoyl-sn-glycerol 3-phosphate + H+ + Phosphate | cytosol | - | WP_040477821.1 | -
AGPAT141: 1-tetradec-7-enoyl-sn-glycerol 3-phosphate O-acyltransferase (n-C14:1) | 1-tetradec-7-enoyl-sn-glycerol 3-phosphate + Cis-tetradec-7-enoyl-[acyl-carrier protein] (n-C14:1) => Acyl carrier protein + 1,2-ditetradec-7-enoyl-sn-glycerol 3-phosphate | cytosol | 2.3.1.51 | WP_016856389.1 | -
DASYN141: CDP-diacylglycerol synthetase (n-C14:1) | CTP + H+ + 1,2-ditetradec-7-enoyl-sn-glycerol 3-phosphate => CDP-1,2-ditetradec-7-enoylglycerol + Diphosphate | cytosol | 2.7.7.41 | - | -
PGSA141: Phosphatidylglycerol synthase (n-C14:1) | CDP-1,2-ditetradec-7-enoylglycerol + Glycerol 3-phosphate => CMP + H+ + Phosphatidylglycerophosphate (ditetradec-7-enoyl, n-C14:1) | cytosol | - | WP_016855296.1 | -
PGPP141: Phosphatidylglycerol phosphate phosphatase (n-C14:1) | H2O + Phosphatidylglycerophosphate (ditetradec-7-enoyl, n-C14:1) => Phosphatidylglycerol (ditetradec-7-enoyl, n-C14:1) + Phosphate | cytosol | - | WP_016855509.1 or WP_016856164.1 | -
PSSA141: Phosphatidylserine syntase (n-C14:1) | CDP-1,2-ditetradec-7-enoylglycerol + L-Serine => CMP + H+ + Phosphatidylserine (ditetradec-7-enoyl, n-C14:1) | cytosol | - | - | -
PSD141: Phosphatidylserine decarboxylase (n-C14:1) | H+ + Phosphatidylserine (ditetradec-7-enoyl, n-C14:1) => CO2 + Phosphatidylethanolamine (ditetradec-7-enoyl, n-C14:1) | cytosol | - | - | -
PAPA141: Phosphatidate phosphatase (n-C14:1) | H2O + 1,2-ditetradec-7-enoyl-sn-glycerol 3-phosphate => 1,2-Diacyl-sn-glycerol (ditetradec-7-enoyl, n-C14:1) + Phosphate | cytosol | - | - | -
DAGK141: Diacylglycerol kinase (n-C14:1) | 1,2-Diacyl-sn-glycerol (ditetradec-7-enoyl, n-C14:1) + ATP => ADP + H+ + 1,2-ditetradec-7-enoyl-sn-glycerol 3-phosphate | cytosol | - | WP_016853762.1 or WP_016855253.1 | -
APH141: Acylphosphatase (C14:1) | H2O + Tetradecanoyl-phosphate (n-C14:1) => 2 H+ + Phosphate + Tetradecenoate (n-C14:1) | cytosol | - | WP_016854880.1 | -
2AGPEAT141: 2-acyl-glycerophospho-ethanolamine acyltransferase (n-C14:1) | 2-Acyl-sn-glycero-3-phosphoethanolamine (n-C14:1) + ATP + Tetradecenoate (n-C14:1) => AMP + Phosphatidylethanolamine (ditetradec-7-enoyl, n-C14:1) + Diphosphate | cytosol | - | WP_016854062.1 or WP_016856351.1 | -
2AGPGAT141: 2-acyl-glycerophospho-glycerol acyltransferase (n-C14:1) | 2-Acyl-sn-glycero-3-phosphoglycerol (n-C14:1) + ATP + Tetradecenoate (n-C14:1) => AMP + Phosphatidylglycerol (ditetradec-7-enoyl, n-C14:1) + Diphosphate | cytosol | - | WP_016854062.1 or WP_016856351.1 | -
ACPPAT160: Acyl-(acyl carrier protein):phosphate acyltransferase (C16:0) | H+ + Palmitoyl-ACP (n-C16:0ACP) + Phosphate => Acyl carrier protein + Hexadecanoyl-phosphate (n-C16:0) | cytosol | - | WP_016854353.1 and WP_016854356.1 | -
APG3PAT160: Acyl-phosphate:glycerol-3-phosphate acyltransferase (C16:0) | Glycerol 3-phosphate + Hexadecanoyl-phosphate (n-C16:0) => 1-hexadecanoyl-sn-glycerol 3-phosphate + H+ + Phosphate | cytosol | - | WP_040477821.1 | -
AGPAT160: 1-hexadecanoyl-sn-glycerol 3-phosphate O-acyltransferase (n-C16:0) | 1-hexadecanoyl-sn-glycerol 3-phosphate + Palmitoyl-ACP (n-C16:0ACP) => Acyl carrier protein + 1,2-dihexadecanoyl-sn-glycerol 3-phosphate | cytosol | 2.3.1.51 | WP_016856389.1 | -
DASYN160: CDP-diacylglycerol synthetase (n-C16:0) | CTP + H+ + 1,2-dihexadecanoyl-sn-glycerol 3-phosphate => CDP-1,2-dihexadecanoylglycerol + Diphosphate | cytosol | 2.7.7.41 | WP_016853454.1 | -
CDPPT160 | CDP-1,2-dihexadecanoylglycerol + Myo-Inositol => CMP + H+ + Phosphatidyl 1D myo inositol | cytosol | - | - | -
PGSA160: Phosphatidylglycerol synthase (n-C16:0) | CDP-1,2-dihexadecanoylglycerol + Glycerol 3-phosphate => CMP + H+ + Phosphatidylglycerophosphate (dihexadecanoyl, n-C16:0) | cytosol | 2.7.8.5 | WP_016855296.1 | -
PGPP160: Phosphatidylglycerol phosphate phosphatase (n-C16:0) | H2O + Phosphatidylglycerophosphate (dihexadecanoyl, n-C16:0) => Phosphatidylglycerol (dihexadecanoyl, n-C16:0) + Phosphate | cytosol | 3.1.3.27 | WP_016855509.1 or WP_016856164.1 | -
PSSA160: Phosphatidylserine syntase (n-C16:0) | CDP-1,2-dihexadecanoylglycerol + L-Serine => CMP + H+ + Phosphatidylserine (dihexadecanoyl, n-C16:0) | cytosol | 2.7.8.8 | WP_016856590.1 | -
PSD160: Phosphatidylserine decarboxylase (n-C16:0) | H+ + Phosphatidylserine (dihexadecanoyl, n-C16:0) => CO2 + Phosphatidylethanolamine (dihexadecanoyl, n-C16:0) | cytosol | 4.1.1.65 | WP_016856105.1 | -
APH160: Acylphosphatase (C16:0) | H2O + Hexadecanoyl-phosphate (n-C16:0) => 2 H+ + Hexadecanoate (n-C16:0) + Phosphate | cytosol | - | WP_016854880.1 | -
2AGPEAT160: 2-acyl-glycerophospho-ethanolamine acyltransferase (n-C16:0) | 2-Acyl-sn-glycero-3-phosphoethanolamine (n-C16:0) + ATP + Hexadecanoate (n-C16:0) => AMP + Phosphatidylethanolamine (dihexadecanoyl, n-C16:0) + Diphosphate | cytosol | 2.3.1.40 | WP_016854062.1 or WP_016856351.1 | -
2AGPGAT160: 2-acyl-glycerophospho-glycerol acyltransferase (n-C16:0) | 2-Acyl-sn-glycero-3-phosphoglycerol (n-C16:0) + ATP + Hexadecanoate (n-C16:0) => AMP + Phosphatidylglycerol (dihexadecanoyl, n-C16:0) + Diphosphate | cytosol | - | WP_016854062.1 or WP_016856351.1 | -
ACPPAT161: Acyl-(acyl carrier protein):phosphate acyltransferase (C16:1) | H+ + Cis-hexadec-9-enoyl-[acyl-carrier protein] (n-C16:1) + Phosphate => Acyl carrier protein + Hexadecanoyl-phosphate (n-C16:1) | cytosol | - | WP_016854353.1 and WP_016854356.1 | -
APG3PAT161: Acyl-phosphate:glycerol-3-phosphate acyltransferase (C16:1) | Glycerol 3-phosphate + Hexadecanoyl-phosphate (n-C16:1) => 1-hexadec-9-enoyl-sn-glycerol 3-phosphate + H+ + Phosphate | cytosol | - | WP_040477821.1 | -
AGPAT161: 1-hexadec-7-enoyl-sn-glycerol 3-phosphate O-acyltransferase (n-C16:1) | 1-hexadec-9-enoyl-sn-glycerol 3-phosphate + Cis-hexadec-9-enoyl-[acyl-carrier protein] (n-C16:1) => Acyl carrier protein + 1,2-dihexadec-9-enoyl-sn-glycerol 3-phosphate | cytosol | 2.3.1.51 | WP_016856389.1 | -
DASYN161: CDP-diacylglycerol synthetase (n-C16:1) | CTP + H+ + 1,2-dihexadec-9-enoyl-sn-glycerol 3-phosphate => CDP-1,2-dihexadec-9-enoylglycerol + Diphosphate | cytosol | 2.7.7.41 | WP_016853454.1 | -
PGSA161: Phosphatidylglycerol synthase (n-C16:1) | CDP-1,2-dihexadec-9-enoylglycerol + Glycerol 3-phosphate => CMP + H+ + Phosphatidylglycerophosphate (dihexadec-9-enoyl, n-C16:1) | cytosol | 2.7.8.5 | WP_016855296.1 | -
PGPP161: Phosphatidylglycerol phosphate phosphatase (n-C16:1) | H2O + Phosphatidylglycerophosphate (dihexadec-9-enoyl, n-C16:1) => Phosphatidylglycerol (dihexadec-9-enoyl, n-C16:1) + Phosphate | cytosol | 3.1.3.27 | WP_016855509.1 or WP_016856164.1 | -
PSSA161: Phosphatidylserine syntase (n-C16:1) | CDP-1,2-dihexadec-9-enoylglycerol + L-Serine => CMP + H+ + Phosphatidylserine (dihexadec-9-enoyl, n-C16:1) | cytosol | 2.7.8.8 | WP_016856590.1 | -
PSD161: Phosphatidylserine decarboxylase (n-C16:1) | H+ + Phosphatidylserine (dihexadec-9-enoyl, n-C16:1) => CO2 + Phosphatidylethanolamine (dihexadec-9enoyl, n-C16:1) | cytosol | 4.1.1.65 | WP_016856105.1 | -
PAPA161: Phosphatidate phosphatase (n-C16:1) | H2O + 1,2-dihexadec-9-enoyl-sn-glycerol 3-phosphate => 1,2-Diacyl-sn-glycerol (dihexadec-9-enoyl, n-C16:1) + Phosphate | cytosol | - | - | -
DAGK161: Diacylglycerol kinase (n-C16:1) | 1,2-Diacyl-sn-glycerol (dihexadec-9-enoyl, n-C16:1) + ATP => ADP + H+ + 1,2-dihexadec-9-enoyl-sn-glycerol 3-phosphate | cytosol | - | WP_016853762.1 or WP_016855253.1 | -
APH161: Acylphosphatase (C16:1) | H2O + Hexadecanoyl-phosphate (n-C16:1) => 2 H+ + Hexadecenoate (n-C16:1) + Phosphate | cytosol | - | WP_016854880.1 | -
2AGPEAT161: 2-acyl-glycerophospho-ethanolamine acyltransferase (n-C16:1) | 2-Acyl-sn-glycero-3-phosphoethanolamine (n-C16:1) + ATP + Hexadecenoate (n-C16:1) => AMP + Phosphatidylethanolamine (dihexadec-9enoyl, n-C16:1) + Diphosphate | cytosol | - | WP_016854062.1 or WP_016856351.1 | -
2AGPGAT161: 2-acyl-glycerophospho-glycerol acyltransferase (n-C16:1) | 2-Acyl-sn-glycero-3-phosphoglycerol (n-C16:1) + ATP + Hexadecenoate (n-C16:1) => AMP + Phosphatidylglycerol (dihexadec-9-enoyl, n-C16:1) + Diphosphate | cytosol | - | WP_016854062.1 or WP_016856351.1 | -
ACPPAT180: Acyl-(acyl carrier protein):phosphate acyltransferase (C18:0) | H+ + Octadecanoyl-ACP (n-C18:0ACP) + Phosphate => Acyl carrier protein + Octadecanoyl-phosphate (n-C18:0) | cytosol | - | WP_016854353.1 and WP_016854356.1 | -
APG3PAT180: Acyl-phosphate:glycerol-3-phosphate acyltransferase (C18:0) | Glycerol 3-phosphate + Octadecanoyl-phosphate (n-C18:0) => 1-octadecanoyl-sn-glycerol 3-phosphate + H+ + Phosphate | cytosol | - | WP_040477821.1 | -
AGPAT180: 1-octadecanoyl-sn-glycerol 3-phosphate O-acyltransferase (n-C18:0) | 1-octadecanoyl-sn-glycerol 3-phosphate + Octadecanoyl-ACP (n-C18:0ACP) => Acyl carrier protein + 1,2-dioctadecanoyl-sn-glycerol 3-phosphate | cytosol | 2.3.1.51 | WP_016856389.1 | -
DASYN180: CDP-diacylglycerol synthetase (n-C18:0) | CTP + H+ + 1,2-dioctadecanoyl-sn-glycerol 3-phosphate => CDP-1,2-dioctadecanoylglycerol + Diphosphate | cytosol | 2.7.7.41 | WP_016853454.1 | -
PGSA180: Phosphatidylglycerol synthase (n-C18:0) | CDP-1,2-dioctadecanoylglycerol + Glycerol 3-phosphate => CMP + H+ + Phosphatidylglycerophosphate (dioctadecanoyl, n-C18:0) | cytosol | 2.7.8.5 | WP_016855296.1 | -
PGPP180: Phosphatidylglycerol phosphate phosphatase (n-C18:0) | H2O + Phosphatidylglycerophosphate (dioctadecanoyl, n-C18:0) => Phosphatidylglycerol (dioctadecanoyl, n-C18:0) + Phosphate | cytosol | 3.1.3.27 | WP_016855509.1 or WP_016856164.1 | -
PSSA180: Phosphatidylserine syntase (n-C18:0) | CDP-1,2-dioctadecanoylglycerol + L-Serine => CMP + H+ + Phosphatidylserine (dioctadecanoyl, n-C18:0) | cytosol | 2.7.8.8 | WP_016856590.1 | -
PSD180: Phosphatidylserine decarboxylase (n-C18:0) | H+ + Phosphatidylserine (dioctadecanoyl, n-C18:0) => CO2 + Phosphatidylethanolamine (dioctadecanoyl, n-C18:0) | cytosol | 4.1.1.65 | WP_016856105.1 | -
PAPA180: Phosphatidate phosphatase (n-C18:0) | H2O + 1,2-dioctadecanoyl-sn-glycerol 3-phosphate => 1,2-Diacyl-sn-glycerol (dioctadecanoyl, n-C18:0) + Phosphate | cytosol | - | - | -
DAGK180: Diacylglycerol kinase (n-C18:0) | 1,2-Diacyl-sn-glycerol (dioctadecanoyl, n-C18:0) + ATP => ADP + H+ + 1,2-dioctadecanoyl-sn-glycerol 3-phosphate | cytosol | - | WP_016853762.1 or WP_016855253.1 | -
APH180: Acylphosphatase (C18:0) | H2O + Octadecanoyl-phosphate (n-C18:0) => 2 H+ + Octadecanoate (n-C18:0) + Phosphate | cytosol | - | WP_016854880.1 | -
2AGPEAT180: 2-acyl-glycerophospho-ethanolamine acyltransferase (n-C18:0) | 2-Acyl-sn-glycero-3-phosphoethanolamine (n-C18:0) + ATP + Octadecanoate (n-C18:0) => AMP + Phosphatidylethanolamine (dioctadecanoyl, n-C18:0) + Diphosphate | cytosol | 2.3.1.40 | WP_016854062.1 or WP_016856351.1 | -
2AGPGAT180: 2-acyl-glycerophospho-glycerol acyltransferase (n-C18:0) | 2-Acyl-sn-glycero-3-phosphoglycerol (n-C18:0) + ATP + Octadecanoate (n-C18:0) => AMP + Phosphatidylglycerol (dioctadecanoyl, n-C18:0) + Diphosphate | cytosol | - | WP_016854062.1 or WP_016856351.1 | -
ACPPAT181: Acyl-(acyl carrier protein):phosphate acyltransferase (C18:1) | H+ + Cis-octadec-11-enoyl-[acyl-carrier protein] (n-C18:1) + Phosphate => Acyl carrier protein + Octadecanoyl-phosphate (n-C18:1) | cytosol | - | WP_016854353.1 and WP_016854356.1 | -
APG3PAT181: Acyl-phosphate:glycerol-3-phosphate acyltransferase (C18:1) | Glycerol 3-phosphate + Octadecanoyl-phosphate (n-C18:1) => 1-octadec-11-enoyl-sn-glycerol 3-phosphate + H+ + Phosphate | cytosol | - | WP_040477821.1 | -
AGPAT181: 1-octadec-7-enoyl-sn-glycerol 3-phosphate O-acyltransferase (n-C18:1) | 1-octadec-11-enoyl-sn-glycerol 3-phosphate + Cis-octadec-11-enoyl-[acyl-carrier protein] (n-C18:1) => Acyl carrier protein + 1,2-dioctadec-11-enoyl-sn-glycerol 3-phosphate | cytosol | 2.3.1.51 | WP_016856389.1 | -
DASYN181: CDP-diacylglycerol synthetase (n-C18:1) | CTP + H+ + 1,2-dioctadec-11-enoyl-sn-glycerol 3-phosphate => CDP-1,2-dioctadec-11-enoylglycerol + Diphosphate | cytosol | 2.7.7.41 | WP_016853454.1 | -
PGSA181: Phosphatidylglycerol synthase (n-C18:1) | CDP-1,2-dioctadec-11-enoylglycerol + Glycerol 3-phosphate => CMP + H+ + Phosphatidylglycerophosphate (dioctadec-11-enoyl, n-C18:1) | cytosol | 2.7.8.5 | WP_016855296.1 | -
PGPP181: Phosphatidylglycerol phosphate phosphatase (n-C18:1) | H2O + Phosphatidylglycerophosphate (dioctadec-11-enoyl, n-C18:1) => Phosphatidylglycerol (dioctadec-11-enoyl, n-C18:1) + Phosphate | cytosol | 3.1.3.27 | WP_016855509.1 or WP_016856164.1 | -
PSSA181: Phosphatidylserine syntase (n-C18:1) | CDP-1,2-dioctadec-11-enoylglycerol + L-Serine => CMP + H+ + Phosphatidylserine (dioctadec-11-enoyl, n-C18:1) | cytosol | 2.7.8.8 | WP_016856590.1 | -
PSD181: Phosphatidylserine decarboxylase (n-C18:1) | H+ + Phosphatidylserine (dioctadec-11-enoyl, n-C18:1) => CO2 + Phosphatidylethanolamine (dioctadec-11-enoyl, n-C18:1) | cytosol | 4.1.1.65 | WP_016856105.1 | -
PAPA181: Phosphatidate phosphatase (n-C18:1) | H2O + 1,2-dioctadec-11-enoyl-sn-glycerol 3-phosphate => 1,2-Diacyl-sn-glycerol (dioctadec-11-enoyl, n-C18:1) + Phosphate | cytosol | - | - | -
DAGK181: Diacylglycerol kinase (n-C18:1) | 1,2-Diacyl-sn-glycerol (dioctadec-11-enoyl, n-C18:1) + ATP => ADP + H+ + 1,2-dioctadec-11-enoyl-sn-glycerol 3-phosphate | cytosol | - | WP_016853762.1 or WP_016855253.1 | -
APH181: Acylphosphatase (C18:1) | H2O + Octadecanoyl-phosphate (n-C18:1) => 2 H+ + Octadecenoate (n-C18:1) + Phosphate | cytosol | - | WP_016854880.1 | -
2AGPEAT181: 2-acyl-glycerophospho-ethanolamine acyltransferase (n-C18:1) | 2-Acyl-sn-glycero-3-phosphoethanolamine (n-C18:1) + ATP + Octadecenoate (n-C18:1) => AMP + Phosphatidylethanolamine (dioctadec-11-enoyl, n-C18:1) + Diphosphate | cytosol | - | WP_016854062.1 or WP_016856351.1 | -
2AGPGAT181: 2-acyl-glycerophospho-glycerol acyltransferase (n-C18:1) | 2-Acyl-sn-glycero-3-phosphoglycerol (n-C18:1) + ATP + Octadecenoate (n-C18:1) => AMP + Phosphatidylglycerol (dioctadec-11-enoyl, n-C18:1) + Diphosphate | cytosol | - | WP_016854062.1 or WP_016856351.1 | -
DAGK160: Diacylglycerol kinase (n-C16:0) | 1,2-Diacyl-sn-glycerol (dihexadecanoyl, n-C16:0) + ATP => ADP + H+ + 1,2-dihexadecanoyl-sn-glycerol 3-phosphate | cytosol | 2.7.1.107 | WP_016853762.1 or WP_016855253.1 | -
GPDDA1: Glycerophosphodiester phosphodiesterase (Glycerophosphocholine) | Sn-Glycero-3-phosphocholine + H2O => Choline + Glycerol 3-phosphate + H+ | cytosol | 3.1.4.46 | WP_016854511.1 or WP_016856225.1 | -
G3PAT120: Glycerol-3-phosphate acyltransferase (C12:0) | Dodecanoyl-ACP (n-C12:0ACP) + Glycerol 3-phosphate => 1-dodecanoyl-sn-glycerol 3-phosphate + Acyl carrier protein | cytosol | 2.3.1.15 | WP_016853629.1 | -
G3PAT160: Glycerol-3-phosphate acyltransferase (C16:0) | Glycerol 3-phosphate + Palmitoyl-ACP (n-C16:0ACP) => 1-hexadecanoyl-sn-glycerol 3-phosphate + Acyl carrier protein | cytosol | 2.3.1.15 | WP_016853629.1 | -